Organism: Mus musculus (translated from human by orthology)
Evidence: text mining, prediction, high-throughput screens or automatic expansion of pathway diagrams; not curated as such by hand

Text-mined or predicted regulation:
1. Transcription factors without a cited paper, each regulates transcription of [this gene product]: Cebpa, Ctcf, Egr1, Gata2, Hnf4a, Tfap2c [PAZAR, DoRothEA confidence D]

Target: Chadl
Identifier: E9Q7T7
Protein name: Chondroadherin-like protein